# RNA biosynthesis > RNA polymerase II-dependent transcription > RNA polymerase-II assembly and nuclear import > nuclear import factor (RIMA)

Organism: Saccharum spontaneum
Source: MapMan bin assignment (PLAZA 5.0)

Genes assigned to this bin (4):
Sspon.07G0014020-1A Sspon.07G0014020-2B Sspon.07G0014020-3C Sspon.07G0014020-4D

Identifier: 15.3.1.2
Parent bin: RNA biosynthesis > RNA polymerase II-dependent transcription > RNA polymerase-II assembly and nuclear import
